Glyoxylate cycle in Nocardioides euryhalodurans

Class: Carbohydrate metabolism. Proteins placed by automatic annotation (unreviewed entries).

Sub-pathway: (S)-malate from isocitrate
Step 2 of 2: malate synthase (EC 2.3.3.9). Genes: aceB (EXE57_16540, A0A4P7GNZ9)
  glyoxylate + acetyl-CoA + H2O = (S)-malate + CoA + H(+) [RHEA:18181]
